Coenzyme A biosynthesis in Rhodohalobacter mucosus

Class: Cofactor biosynthesis. Proteins placed by automatic annotation (unreviewed entries).

Sub-pathway: CoA from (R)-pantothenate
Step 1 of 5: pantothenate kinase (EC 2.7.1.33). Genes: coaX (DDZ15_07805, A0A316TP88)
  (R)-pantothenate + ATP = (R)-4'-phosphopantothenate + ADP + H(+) [RHEA:16373]
Step 3 of 5: phosphopantothenoylcysteine decarboxylase (EC 4.1.1.36); phosphopantothenate--cysteine ligase (CTP) (EC 6.3.2.5). Genes: coaBC (DDZ15_08495, A0A316TQ79)
  N-[(R)-4-phosphopantothenoyl]-L-cysteine + H(+) = (R)-4'-phosphopantetheine + CO2 [RHEA:16793]
  (R)-4'-phosphopantothenate + L-cysteine + CTP = N-[(R)-4-phosphopantothenoyl]-L-cysteine + CMP + diphosphate + H(+) [RHEA:19397]
Step 4 of 5: pantetheine-phosphate adenylyltransferase (EC 2.7.7.3). Genes: coaD (DDZ15_13305, A0A316TRB8)
  (R)-4'-phosphopantetheine + ATP + H(+) = 3'-dephospho-CoA + diphosphate [RHEA:19801]
Step 5 of 5: dephospho-CoA kinase (EC 2.7.1.24). Genes: coaE (DDZ15_08610, A0A316TQ98)
  3'-dephospho-CoA + ATP = ADP + CoA + H(+) [RHEA:18245]
